Glyoxylate and dicarboxylate metabolism - Anopheles nili
KEGG pathway anil00630
Organism: Anopheles nili (Eukaryotes > Animals > Insects > Diptera)
Derived from the reference map by orthology, which does not show that the pathway is active here.
Only part of this genome's gene assignments is listed here.
Class: Metabolism > Carbohydrate metabolism

## Photorespiration (module M00532, partly present)
Step 1: D-Ribulose 1,5-bisphosphate => 2-Phosphoglycolate + 3-Phospho-D-glycerate. Reaction R03140.
Step 2: 2-Phosphoglycolate => Glycolate. 2-Phosphoglycolate + H2O <=> Glycolate + Orthophosphate (R01334, EC 3.1.3.18). Catalysed by phosphoglycolate phosphatase: 128731646.
Step 3: Glycolate + Oxygen <=> Glyoxylate + Hydrogen peroxide (R00475, EC 1.1.3.15). Catalysed by (S)-2-hydroxy-acid oxidase: Hao (128731456).
Step 4: Hydrogen peroxide => Oxygen. 2 Hydrogen peroxide <=> Oxygen + 2 H2O (R00009, EC 1.11.1.6). Catalysed by catalase: 128725533.
Step 5: From the product of step 3: Glyoxylate + L-Glutamate => 2-Oxoglutarate + Glycine. Glycine + 2-Oxoglutarate <=> Glyoxylate + L-Glutamate (R00372, EC 2.6.1.44). Catalysed by alanine-glyoxylate transaminase / (R)-3-amino-2-methylpropionate-pyruvate transaminase: 128730237; alanine-glyoxylate transaminase / serine-glyoxylate transaminase / serine-pyruvate transaminase: 128720180.
* Alternative to step 5: Glyoxylate => Glycine. L-Alanine + Glyoxylate <=> Pyruvate + Glycine (R00369, EC 2.6.1.44). Catalysed by alanine-glyoxylate transaminase / (R)-3-amino-2-methylpropionate-pyruvate transaminase: 128730237; alanine-glyoxylate transaminase / serine-glyoxylate transaminase / serine-pyruvate transaminase: 128720180.
Step 6: Glycine => L-Serine. 5,10-Methylenetetrahydrofolate + Glycine + H2O <=> Tetrahydrofolate + L-Serine (R00945, EC 2.1.2.1). Catalysed by glycine hydroxymethyltransferase: Shmt (128729280).
Step 7: L-Serine + Glyoxylate <=> Hydroxypyruvate + Glycine (R00588, EC 2.6.1.45). Catalysed by alanine-glyoxylate transaminase / serine-glyoxylate transaminase / serine-pyruvate transaminase: 128720180.
Step 8: Hydroxypyruvate => D-Glycerate. Reaction R01388 or R01392.
Step 9: D-Glycerate => 3-Phospho-D-glycerate. Reaction R01514.
Step 10: From the product of step 7: Glycine => Ammonia. Glycine + Tetrahydrofolate + NAD+ <=> 5,10-Methylenetetrahydrofolate + Ammonia + CO2 + NADH + H+ (R01221, EC 1.4.1.27). Catalysed by dihydrolipoyl dehydrogenase: 128720241; glycine cleavage system T protein (aminomethyltransferase): 128732154; glycine cleavage system H protein: ppl (128725636).

## Further reactions
* Acetyl-CoA + Oxaloacetate <=> Citrate. Citrate + CoA <=> Acetyl-CoA + H2O + Oxaloacetate (R00351, EC 2.3.3.1). Catalysed by citrate synthase: kdn (128721014).
* (S)-Malate <=> Oxaloacetate. (S)-Malate + NAD+ <=> Oxaloacetate + NADH + H+ (R00342, EC 1.1.1.37). Catalysed by malate dehydrogenase: Mdh1 (128727081); malate dehydrogenase: Mdh2 (128721896).
* Acetate => Acetyl-CoA. ATP + Acetate + CoA <=> AMP + Diphosphate + Acetyl-CoA (R00235, EC 6.2.1.1). Catalysed by acetyl-CoA synthetase: AcCoAS (128725624).
